Isopentenyl diphosphate biosynthesis via DXP pathway in Vibrio aerogenes CECT 7868

Class: Isoprenoid biosynthesis. Proteins placed by automatic annotation (unreviewed entries).

Sub-pathway: isopentenyl diphosphate from 1-deoxy-D-xylulose 5-phosphate
Step 1 of 6: 1-deoxy-D-xylulose-5-phosphate reductoisomerase (EC 1.1.1.267). Genes: dxr (VA7868_00727, A0A1M5WGR3)
  2-C-methyl-D-erythritol 4-phosphate + NADP(+) = 1-deoxy-D-xylulose 5-phosphate + NADPH + H(+) [RHEA:13717]
Step 2 of 6: 2-C-methyl-D-erythritol 4-phosphate cytidylyltransferase (EC 2.7.7.60). Genes: ispD (VA7868_01670, A0A1M5YEG8)
  2-C-methyl-D-erythritol 4-phosphate + CTP + H(+) = 4-CDP-2-C-methyl-D-erythritol + diphosphate [RHEA:13429]
Step 3 of 6: 4-(cytidine 5'-diphospho)-2-C-methyl-D-erythritol kinase (EC 2.7.1.148). Genes: ispE (VA7868_00650, A0A1M5WA78)
  4-CDP-2-C-methyl-D-erythritol + ATP = 4-CDP-2-C-methyl-D-erythritol 2-phosphate + ADP + H(+) [RHEA:18437]
Step 4 of 6: 2-C-methyl-D-erythritol 2,4-cyclodiphosphate synthase (EC 4.6.1.12). Genes: ispF (VA7868_01669, A0A1M5YEP7)
  4-CDP-2-C-methyl-D-erythritol 2-phosphate = 2-C-methyl-D-erythritol 2,4-cyclic diphosphate + CMP [RHEA:23864]
Step 5 of 6: (E)-4-hydroxy-3-methylbut-2-enyl-diphosphate synthase (flavodoxin) (EC 1.17.7.3). Genes: ispG (VA7868_02068, A0A1M5YXE5)
  (2E)-4-hydroxy-3-methylbut-2-enyl diphosphate + oxidized [flavodoxin] + H2O + 2 H(+) = 2-C-methyl-D-erythritol 2,4-cyclic diphosphate + reduced [flavodoxin] [RHEA:43604]
Step 6 of 6: 4-hydroxy-3-methylbut-2-enyl diphosphate reductase (EC 1.17.7.4). Genes: ispH (VA7868_01532, A0A1M5Y995)
  isopentenyl diphosphate + 2 oxidized [2Fe-2S]-[ferredoxin] + H2O = (2E)-4-hydroxy-3-methylbut-2-enyl diphosphate + 2 reduced [2Fe-2S]-[ferredoxin] + 2 H(+) [RHEA:24488]
  dimethylallyl diphosphate + 2 oxidized [2Fe-2S]-[ferredoxin] + H2O = (2E)-4-hydroxy-3-methylbut-2-enyl diphosphate + 2 reduced [2Fe-2S]-[ferredoxin] + 2 H(+) [RHEA:24825]
